# gene23963-v1.0-hybrid targets

Organism: Fragaria vesca
Source: PlantRegMap
Method: promoter motif matches that lie in conserved elements or pass the FunTFBS conservation filter

Targets with a functional binding site (FunTFBS) (8):
gene05020-v1.0-hybrid, gene07940-v1.0-hybrid, gene10770-v1.0-hybrid, gene11549-v1.0-hybrid, gene14021-v1.0-hybrid, gene15025-v1.0-hybrid, gene15860-v1.0-hybrid, gene30974-v1.0-hybrid

Targets with a motif in a conserved element (22):
gene02261-v1.0-hybrid, gene02733-v1.0-hybrid, gene07627-v1.0-hybrid, gene11131-v1.0-hybrid, gene11519-v1.0-hybrid, gene12320-v1.0-hybrid, gene12735-v1.0-hybrid, gene14526-v1.0-hybrid, gene14720-v1.0-hybrid, gene16310-v1.0-hybrid, gene17246-v1.0-hybrid, gene17247-v1.0-hybrid, gene17787-v1.0-hybrid, gene18280-v1.0-hybrid, gene21328-v1.0-hybrid, gene23265-v1.0-hybrid, gene23923-v1.0-hybrid, gene25281-v1.0-hybrid, gene26865-v1.0-hybrid, gene28639-v1.0-hybrid, gene28651-v1.0-hybrid, gene30769-v1.0-hybrid
